External stimuli response > pathogen > effector-triggered immunity (ETI) network
Triticum aestivum, MapMan bin assignment (PLAZA 5.0)

Identifier: 26.9.2
Parent bin: External stimuli response > pathogen
Child terms with annotated genes: External stimuli response > pathogen > effector-triggered immunity (ETI) network > TNL-mediated effector-triggered immunity (3); External stimuli response > pathogen > effector-triggered immunity (ETI) network > RIN4-RPM1 immune signalling (19); External stimuli response > pathogen > effector-triggered immunity (ETI) network > EDS1-PAD4/SAG101 signalling heterodimers (6); External stimuli response > pathogen > effector-triggered immunity (ETI) network > co-regulatory protein (RAR1) (3); External stimuli response > pathogen > effector-triggered immunity (ETI) network > immunity suppressor protein (SOBER/TIPSY) (9)

External stimuli response > pathogen > effector-triggered immunity (ETI) network > TNL-mediated effector-triggered immunity (3):
LOC123102396, LOC123110572, LOC123119591

External stimuli response > pathogen > effector-triggered immunity (ETI) network > RIN4-RPM1 immune signalling (19):
LOC123045282, LOC123052177, LOC123053119, LOC123062524, LOC123071343, LOC123079679, LOC123084719, LOC123087618, LOC123093374, LOC123098649, LOC123114317, LOC123123803, LOC123146240, LOC123151957, LOC123162786, LOC123169921, LOC123183146, LOC123188039, LOC123189026

External stimuli response > pathogen > effector-triggered immunity (ETI) network > EDS1-PAD4/SAG101 signalling heterodimers (6):
LOC123111889, LOC123091320, LOC123096295, LOC123121445, LOC123103664, LOC123086651

External stimuli response > pathogen > effector-triggered immunity (ETI) network > co-regulatory protein (RAR1) (3):
- LOC123046400 (cysteine and histidine-rich domain-containing protein RAR1)
- LOC123054246 (cysteine and histidine-rich domain-containing protein RAR1)
- LOC123190132 (cysteine and histidine-rich domain-containing protein RAR1)

External stimuli response > pathogen > effector-triggered immunity (ETI) network > immunity suppressor protein (SOBER/TIPSY) (9):
LOC123050540, LOC123047286, LOC123055090, LOC123190942, LOC123186507, LOC123042639, LOC123055091, LOC123042632, LOC123190943
